A KEGG organism pathway
Organism: Arcobacter acticola (Prokaryotes > Bacteria > Campylobacterota > Arcobacter)
The steps and any description are KEGG's general ones. This genome's genes are matched to them by orthology.

[Reaction sequence 1]
1. L-Glutamate => L-Glutamyl 5-phosphate. ATP + L-Glutamate <=> ADP + L-Glutamyl 5-phosphate (R00239, EC 2.7.2.11). Catalysed by glutamate 5-kinase: proB (AACT_2128).
2. L-Glutamyl 5-phosphate => L-Glutamate 5-semialdehyde. L-Glutamate 5-semialdehyde + Orthophosphate + NADP+ <=> L-Glutamyl 5-phosphate + NADPH + H+ (R03313, EC 1.2.1.41). Catalysed by glutamate-5-semialdehyde dehydrogenase: proA (AACT_2299).
3. L-Glutamate 5-semialdehyde <=> (S)-1-Pyrroline-5-carboxylate. L-Glutamate 5-semialdehyde <=> (S)-1-Pyrroline-5-carboxylate + H2O (R03314). Non-enzymatic.
4. (S)-1-Pyrroline-5-carboxylate <=> L-Proline. L-Proline + NADP+ <=> (S)-1-Pyrroline-5-carboxylate + NADPH + H+ (R01251, EC 1.5.1.2). Catalysed by pyrroline-5-carboxylate reductase: proC (AACT_0847).

[Reaction sequence 2]
1. L-Proline => (S)-1-Pyrroline-5-carboxylate. L-Proline + Quinone <=> (S)-1-Pyrroline-5-carboxylate + Hydroquinone (R01253, EC 1.5.5.2). Catalysed by RHH-type transcriptional regulator, proline utilization regulon repressor / proline dehydrogenase / delta 1-pyrroline-5-carboxylate dehydrogenase: putA (AACT_2629).
2. (S)-1-Pyrroline-5-carboxylate <=> L-Glutamate 5-semialdehyde. L-Glutamate 5-semialdehyde <=> (S)-1-Pyrroline-5-carboxylate + H2O (R03314). Non-enzymatic.
3. L-Glutamate 5-semialdehyde => L-Glutamate. L-Glutamate 5-semialdehyde + NADP+ + H2O <=> L-Glutamate + NADPH + H+ (R13148, EC 1.2.1.88). Catalysed by RHH-type transcriptional regulator, proline utilization regulon repressor / proline dehydrogenase / delta 1-pyrroline-5-carboxylate dehydrogenase: putA.

[Reaction sequence 3 (genes listed for only part of it)]
1. L-Arginine => Agmatine. L-Arginine <=> Agmatine + CO2 (R00566, EC 4.1.1.19). Catalysed by arginine decarboxylase: speA (AACT_1317).
2. Agmatine => Putrescine. Agmatine + H2O <=> Putrescine + Urea (R01157, EC 3.5.3.11). Catalysed by agmatinase: speB (AACT_2084).
3. New starting compound: S-Adenosyl-L-methionine => S-Adenosylmethioninamine. Reaction R00178. No gene is listed for this step.
4. S-Adenosylmethioninamine + Putrescine => Spermidine. S-Adenosylmethioninamine + Putrescine <=> 5'-Methylthioadenosine + Spermidine (R01920, EC 2.5.1.16). Catalysed by spermidine synthase: speE (AACT_0165).

[Further reactions]
  (S)-1-Pyrroline-5-carboxylate <=> L-Proline. L-Proline + NAD+ <=> (S)-1-Pyrroline-5-carboxylate + NADH + H+ (R01248, EC 1.5.1.2). Catalysed by pyrroline-5-carboxylate reductase: proC.
  Agmatine => N1-[(S)-3-amino-3-carboxypropyl]agmatine. N1-[(S)-3-amino-3-carboxypropyl]agmatine + NADP+ + H2O <=> Agmatine + L-Aspartate 4-semialdehyde + NADPH + H+ (R13291, EC 1.5.1.55). Catalysed by carboxyaminopropylagmatine dehydrogenase: AACT_2198.
  N1-[(S)-3-amino-3-carboxypropyl]agmatine => N1-(3-Aminopropyl)agmatine. N1-[(S)-3-amino-3-carboxypropyl]agmatine <=> N1-(3-Aminopropyl)agmatine + CO2 (R13284, EC 4.1.1.127). Catalysed by carboxyaminopropylagmatine decarboxylase: nspC (AACT_2196).
  L-Glutamate 5-semialdehyde => L-Glutamate. L-Glutamate 5-semialdehyde + NAD+ + H2O <=> L-Glutamate + NADH + H+ (R00245, EC 1.2.1.88). Catalysed by RHH-type transcriptional regulator, proline utilization regulon repressor / proline dehydrogenase / delta 1-pyrroline-5-carboxylate dehydrogenase: putA.
  (S)-1-Pyrroline-5-carboxylate => L-Glutamate. (S)-1-Pyrroline-5-carboxylate + NAD+ + 2 H2O <=> L-Glutamate + NADH + H+ (R00707, EC 1.2.1.88). Catalysed by RHH-type transcriptional regulator, proline utilization regulon repressor / proline dehydrogenase / delta 1-pyrroline-5-carboxylate dehydrogenase: putA.
  L-1-Pyrroline-3-hydroxy-5-carboxylate => Hydroxyproline. Hydroxyproline + NAD+ <=> L-1-Pyrroline-3-hydroxy-5-carboxylate + NADH + H+ (R03291, EC 1.5.1.2). Catalysed by pyrroline-5-carboxylate reductase: proC.
  L-1-Pyrroline-3-hydroxy-5-carboxylate => Hydroxyproline. Hydroxyproline + NADP+ <=> L-1-Pyrroline-3-hydroxy-5-carboxylate + NADPH + H+ (R03293, EC 1.5.1.2). Catalysed by pyrroline-5-carboxylate reductase: proC.
  L-4-Hydroxyglutamate semialdehyde => L-erythro-4-Hydroxyglutamate. L-erythro-4-Hydroxyglutamate + NADH + H+ <=> L-4-Hydroxyglutamate semialdehyde + NAD+ + H2O (R05051, EC 1.2.1.88). Catalysed by RHH-type transcriptional regulator, proline utilization regulon repressor / proline dehydrogenase / delta 1-pyrroline-5-carboxylate dehydrogenase: putA.
  L-erythro-4-Hydroxyglutamate => (4R)-4-Hydroxy-2-oxoglutarate. L-erythro-4-Hydroxyglutamate + 2-Oxoglutarate <=> (4R)-4-Hydroxy-2-oxoglutarate + L-Glutamate (R05052, EC 2.6.1.1). Catalysed by aspartate aminotransferase: aspB (AACT_1177).
  L-1-Pyrroline-3-hydroxy-5-carboxylate => L-erythro-4-Hydroxyglutamate. L-1-Pyrroline-3-hydroxy-5-carboxylate + NAD+ + 2 H2O <=> L-erythro-4-Hydroxyglutamate + NADH + H+ (R04444, EC 1.2.1.88). Catalysed by RHH-type transcriptional regulator, proline utilization regulon repressor / proline dehydrogenase / delta 1-pyrroline-5-carboxylate dehydrogenase: putA.
  L-1-Pyrroline-3-hydroxy-5-carboxylate => L-erythro-4-Hydroxyglutamate. L-1-Pyrroline-3-hydroxy-5-carboxylate + NADP+ + 2 H2O <=> L-erythro-4-Hydroxyglutamate + NADPH + H+ (R04445, EC 1.2.1.88). Catalysed by RHH-type transcriptional regulator, proline utilization regulon repressor / proline dehydrogenase / delta 1-pyrroline-5-carboxylate dehydrogenase: putA.

The pathway described above: Arginine and proline metabolism - Arcobacter acticola
KEGG pathway paco00330
Class: Metabolism > Amino acid metabolism

[Modules complete in this genome]
  Proline biosynthesis, glutamate => proline (M00015)
  Proline degradation, proline => glutamate (M00970)
